Propanoate degradation in Brenneria rubrifaciens

Class: Organic acid metabolism. Proteins placed by automatic annotation (unreviewed entries).

Member: aconitate hydratase (EC 4.2.1.3); 2-methylisocitrate dehydratase (EC 4.2.1.99). Genes: acnB (EH207_13995, A0A4P8QT37)
  citrate = D-threo-isocitrate [RHEA:10336]
  (2S,3R)-3-hydroxybutane-1,2,3-tricarboxylate = 2-methyl-cis-aconitate + H2O [RHEA:17941]
